A KEGG organism pathway
Organism: Bacillus aerius (Prokaryotes > Bacteria > Bacilli > Bacillus)
Genes are placed on KEGG's reference pathway by orthology. The organism may not use every step.

Reactions:
* 2-Oxo-3-hydroxy-4-phosphobutanoate <=> O-Phospho-4-hydroxy-L-threonine. O-Phospho-4-hydroxy-L-threonine + 2-Oxoglutarate <=> 2-Oxo-3-hydroxy-4-phosphobutanoate + L-Glutamate (R05085, EC 2.6.1.52). Catalysed by phosphoserine aminotransferase: serC (RE735_14485).
* D-Ribose 5-phosphate + D-Glyceraldehyde 3-phosphate + L-Glutamine => Pyridoxal phosphate. D-Ribose 5-phosphate + D-Glyceraldehyde 3-phosphate + L-Glutamine <=> Pyridoxal phosphate + L-Glutamate + 3 H2O + Orthophosphate (R10089, EC 4.3.3.6). Catalysed by pyridoxal 5'-phosphate synthase pdxS subunit: pdxS (RE735_00470); pyridoxal 5'-phosphate synthase pdxT subunit: pdxT (RE735_00465).
* O-Phospho-4-hydroxy-L-threonine => 4-Hydroxy-L-threonine. O-Phospho-4-hydroxy-L-threonine + H2O <=> 4-Hydroxy-L-threonine + Orthophosphate (R05086, EC 4.2.3.1). Catalysed by threonine synthase: thrC (RE735_04470).
* Pyridoxal => Pyridoxal phosphate. ATP + Pyridoxal <=> ADP + Pyridoxal phosphate (R00174, EC 2.7.1.35). Catalysed by pyridoxine kinase: RE735_02050.
* Pyridoxine => Pyridoxine phosphate. ATP + Pyridoxine <=> ADP + Pyridoxine phosphate (R01909, EC 2.7.1.35). Catalysed by pyridoxine kinase: RE735_02050.
* Pyridoxamine => Pyridoxamine phosphate. ATP + Pyridoxamine <=> ADP + Pyridoxamine phosphate (R02493, EC 2.7.1.35). Catalysed by pyridoxine kinase: RE735_02050.

Name of this pathway: Vitamin B6 metabolism - Bacillus aerius
KEGG pathway baei00750
Class: Metabolism > Metabolism of cofactors and vitamins

Modules complete in this genome:
* Pyridoxal phosphate biosynthesis, R5P + glyceraldehyde-3P + glutamine => pyridoxal-P (M00916)
